UMP biosynthesis via de novo pathway in Herbihabitans rhizosphaerae

Class: Pyrimidine metabolism. Proteins placed by automatic annotation (unreviewed entries).

Sub-pathway: (S)-dihydroorotate from bicarbonate
Step 1 of 3: carbamoyl-phosphate synthase (glutamine-hydrolyzing) (EC 6.3.5.5); glutaminase (EC 3.5.1.2). Genes: carA (EV193_102170, A0A4Q7L3Z5)
  hydrogencarbonate + L-glutamine + 2 ATP + H2O = carbamoyl phosphate + L-glutamate + 2 ADP + phosphate + 2 H(+) [RHEA:18633]
  L-glutamine + H2O = L-glutamate + NH4(+) [RHEA:15889]
Step 1 of 3: carbamoyl-phosphate synthase (glutamine-hydrolyzing) (EC 6.3.5.5); carbamoyl-phosphate synthase (ammonia) (EC 6.3.4.16). Genes: carB (EV193_102173, A0A4Q7L242)
  hydrogencarbonate + L-glutamine + 2 ATP + H2O = carbamoyl phosphate + L-glutamate + 2 ADP + phosphate + 2 H(+) [RHEA:18633]
  hydrogencarbonate + NH4(+) + 2 ATP = carbamoyl phosphate + 2 ADP + phosphate + 2 H(+) [RHEA:18029]
Step 2 of 3: aspartate carbamoyltransferase (EC 2.1.3.2). Genes: pyrB (EV193_102167, A0A4Q7L123)
  carbamoyl phosphate + L-aspartate = N-carbamoyl-L-aspartate + phosphate + H(+) [RHEA:20013]
Step 3 of 3: dihydroorotase (EC 3.5.2.3). Genes: pyrC (EV193_102168, A0A4Q7L134)
  (S)-dihydroorotate + H2O = N-carbamoyl-L-aspartate + H(+) [RHEA:24296]

Sub-pathway: orotate from (S)-dihydroorotate (quinone route)
Step 1 of 1: dihydroorotate dehydrogenase (quinone) (EC 1.3.5.2). Genes: pyrD (EV193_108125, A0A4V2ES14)
  (S)-dihydroorotate + a quinone = orotate + a quinol [RHEA:30187]

Sub-pathway: UMP from orotate
Step 1 of 2: orotate phosphoribosyltransferase (EC 2.4.2.10). Genes: pyrE (EV193_105440, A0A4Q7KPF4)
  orotidine 5'-phosphate + diphosphate = orotate + 5-phospho-alpha-D-ribose 1-diphosphate [RHEA:10380]
Step 2 of 2: orotidine-5'-phosphate decarboxylase (EC 4.1.1.23). Genes: pyrF (EV193_102180, A0A4Q7L404)
  orotidine 5'-phosphate + H(+) = UMP + CO2 [RHEA:11596]
